Organism: Pleomorphomonas carboxyditropha. Proteins placed by automatic annotation (unreviewed entries).

Sub-pathway: chorismate from D-erythrose 4-phosphate and phosphoenolpyruvate
Step 2 of 7: 3-dehydroquinate synthase (EC 4.2.3.4). Genes: aroB (CJ014_10350, A0A2G9WY61)
  7-phospho-2-dehydro-3-deoxy-D-arabino-heptonate = 3-dehydroquinate + phosphate [RHEA:21968]
Step 3 of 7: 3-dehydroquinate dehydratase (EC 4.2.1.10). Genes: aroQ (CJ014_18725, A0A2G9WSW2)
  3-dehydroquinate = 3-dehydroshikimate + H2O [RHEA:21096]
Step 4 of 7: shikimate dehydrogenase (NADP(+)) (EC 1.1.1.25). Genes: aroE (CJ014_12635, A0A2G9WW34), aroE (CJ014_02425, A0A2G9X4D4)
  shikimate + NADP(+) = 3-dehydroshikimate + NADPH + H(+) [RHEA:17737]
Step 5 of 7: shikimate kinase (EC 2.7.1.71). Genes: aroK (CJ014_10345, A0A2G9WX10)
  shikimate + ATP = 3-phosphoshikimate + ADP + H(+) [RHEA:13121]
Step 6 of 7: 3-phosphoshikimate 1-carboxyvinyltransferase (EC 2.5.1.19). Genes: aroA (CJ014_18515, A0A2G9WT80)
  3-phosphoshikimate + phosphoenolpyruvate = 5-O-(1-carboxyvinyl)-3-phosphoshikimate + phosphate [RHEA:21256]
Step 7 of 7: chorismate synthase (EC 4.2.3.5). Genes: aroC (CJ014_13800, A0A2G9WVN7)
  5-O-(1-carboxyvinyl)-3-phosphoshikimate = chorismate + phosphate [RHEA:21020]

Pathway: chorismate biosynthesis (metabolic intermediate biosynthesis) in Pleomorphomonas carboxyditropha.
